MapMan bin: Protein biosynthesis > organelle machinery > translation elongation > elongation factor (EF-Ts)
Species: Sequoiadendron giganteum
Database: MapMan bin assignment (PLAZA 5.0)
Identifier: 17.7.4.2
Parent bin: Protein biosynthesis > organelle machinery > translation elongation

Genes assigned to this bin (3):
- SEGI_03282
- SEGI_05158
- SEGI_05676
